Pathway: Nonribosomal peptide structures - Companilactobacillus futsaii
KEGG pathway lft01054
Organism: Companilactobacillus futsaii (Prokaryotes > Bacteria > Bacilli > Companilactobacillus)
The steps and any description are KEGG's general ones. This genome's genes are matched to them by orthology.
Class: Metabolism > Metabolism of terpenoids and polyketides

Genes:
* FG051_12370: aspartate/glutamate racemase family protein [K01779; EC 5.1.1.13]
